L-proline biosynthesis in Candidatus Propionivibrio aalborgensis

Class: Amino-acid biosynthesis. Proteins placed by automatic annotation (unreviewed entries).

Sub-pathway: L-glutamate 5-semialdehyde from L-glutamate
Step 2 of 2: glutamate-5-semialdehyde dehydrogenase (EC 1.2.1.41). Genes: proA (PROAA_370007, A0A1A8XYM6)
  L-glutamate 5-semialdehyde + phosphate + NADP(+) = L-glutamyl 5-phosphate + NADPH + H(+) [RHEA:19541]

Sub-pathway: L-proline from L-glutamate 5-semialdehyde
Step 1 of 1: pyrroline-5-carboxylate reductase (EC 1.5.1.2). Genes: proC (PROAA_860027, A0A1A8Y1Q1)
  L-proline + NAD(+) = (S)-1-pyrroline-5-carboxylate + NADH + 2 H(+) [RHEA:14105]
  L-proline + NADP(+) = (S)-1-pyrroline-5-carboxylate + NADPH + 2 H(+) [RHEA:14109]
